formaldehyde assimilation II (assimilatory RuMP Cycle) in Candidatus Alloclostridium intestinigallinarum
Subsystem of Alloclostridium_intestinigallinarum_corn_gapFilled_adapted (ParkinsonLab/Chicken_microbiome), a genome-scale metabolic model of Candidatus Alloclostridium intestinigallinarum. It holds 20 reactions and 2 genes.

- ATP + D-fructose-6-phosphate => H+ + ADP + D-fructose-1,6-bisphosphate in the cytosol. ATP:D-fructose-6-phosphate 1-phosphotransferase (EC 2.7.1.11), encoded by k141_250_911_6. KEGG R00756; MetaNetX MNXR106666.
- D-fructose-1,6-bisphosphate <=> Glyceraldehyde3-phosphate + Glycerone-phosphate in the cytosol. D-fructose-1,6-bisphosphate D-glyceraldehyde-3-phosphate-lyase (glycerone-phosphate-forming) (EC 4.1.2.13, 4.1.2.7), encoded by k141_375_1253_327. KEGG R01068; MetaNetX MNXR99459.
- Sedoheptulose 1,7-bisphosphate <=> Glycerone-phosphate + D-Erythrose4-phosphate in the cytosol. Sedoheptulose 1,7-bisphosphate D-glyceraldehyde-3-phosphate-lyase (EC 4.1.2.13, 4.1.2.7), encoded by k141_375_1253_327. KEGG R01829; MetaNetX MNXR99461.
- D-fructose-1-phosphate <=> Glycerone-phosphate + D-Glyceraldehyde in the cytosol. D-Fructose 1-phosphate D-glyceraldehyde-3-phosphate-lyase (EC 4.1.2.13, 4.1.2.7), encoded by k141_375_1253_327. KEGG R02568; MetaNetX MNXR99460.
- 1,6-di-O-phosphonato-beta-D-fructofuranose <=> Glyceraldehyde3-phosphate + Glycerone-phosphate in the cytosol. beta-D-fructose-1,6-bisphosphate D-glyceraldehyde-3-phosphate-lyase (glycerone-phosphate-forming) (EC 4.1.2.13, 4.1.2.7), encoded by k141_375_1253_327.
- D-fructose-6-phosphate + CTP => H+ + CDP + D-fructose-1,6-bisphosphate in the cytosol. CTP:D-fructose-6-phosphate 1-phosphotransferase (EC 2.7.1.11), encoded by k141_250_911_6. KEGG R00767; MetaNetX MNXR106674.
- UTP + D-fructose-6-phosphate => H+ + UDP + D-fructose-1,6-bisphosphate in the cytosol. UTP:D-fructose-6-phosphate 1-phosphotransferase (EC 2.7.1.11), encoded by k141_250_911_6. KEGG R00769; MetaNetX MNXR106676.
- D-fructose-6-phosphate + ITP => H+ + D-fructose-1,6-bisphosphate + IDP in the cytosol. ITP:D-fructose-6-phosphate 1-phosphotransferase (EC 2.7.1.11), encoded by k141_250_911_6. KEGG R00770; MetaNetX MNXR106677.
- ATP + Sedoheptulose7-phosphate => H+ + ADP + Sedoheptulose 1,7-bisphosphate in the cytosol. ATP:Sedoheptulose 7-phosphate 1-phosphotransferase (EC 2.7.1.11), encoded by k141_250_911_6. KEGG R01843; MetaNetX MNXR102510.
- CTP + Sedoheptulose7-phosphate => H+ + CDP + Sedoheptulose 1,7-bisphosphate in the cytosol. CTP:Sedoheptulose 7-phosphate 1-phosphotransferase (EC 2.7.1.11), encoded by k141_250_911_6.
- UTP + Sedoheptulose7-phosphate => H+ + UDP + Sedoheptulose 1,7-bisphosphate in the cytosol. UTP:Sedoheptulose 7-phosphate 1-phosphotransferase (EC 2.7.1.11), encoded by k141_250_911_6.
- ITP + Sedoheptulose7-phosphate => H+ + IDP + Sedoheptulose 1,7-bisphosphate in the cytosol. ITP:Sedoheptulose 7-phosphate 1-phosphotransferase (EC 2.7.1.11), encoded by k141_250_911_6.
- ATP + D-Tagatose 6-phosphate => H+ + ADP + D-Tagatose 1,6-biphosphate in the cytosol. ATP:D-tagatose-6-phosphate 1-phosphotransferase (EC 2.7.1.11), encoded by k141_250_911_6. KEGG R03236; MetaNetX MNXR102509.
- CTP + D-Tagatose 6-phosphate => H+ + CDP + D-Tagatose 1,6-biphosphate in the cytosol. CTP:D-Tagatose 6-phosphate 1-phosphotransferase (EC 2.7.1.11), encoded by k141_250_911_6. KEGG R03237; MetaNetX MNXR108039.
- UTP + D-Tagatose 6-phosphate => H+ + UDP + D-Tagatose 1,6-biphosphate in the cytosol. UTP:D-Tagatose 6-phosphate 1-phosphotransferase (EC 2.7.1.11), encoded by k141_250_911_6. KEGG R03238; MetaNetX MNXR108040.
- ITP + D-Tagatose 6-phosphate => H+ + IDP + D-Tagatose 1,6-biphosphate in the cytosol. ITP:D-Tagatose 6-phosphate 1-phosphotransferase (EC 2.7.1.11), encoded by k141_250_911_6. KEGG R03239; MetaNetX MNXR108041.
- CTP + 6-O-phosphonato-beta-D-fructofuranose => H+ + CDP + 1,6-di-O-phosphonato-beta-D-fructofuranose in the cytosol. CTP:D-fructose-6-phosphate 1-phosphotransferase (EC 2.7.1.11), encoded by k141_250_911_6.
- UTP + 6-O-phosphonato-beta-D-fructofuranose => H+ + UDP + 1,6-di-O-phosphonato-beta-D-fructofuranose in the cytosol. UTP:D-fructose-6-phosphate 1-phosphotransferase (EC 2.7.1.11), encoded by k141_250_911_6.
- ITP + 6-O-phosphonato-beta-D-fructofuranose => H+ + IDP + 1,6-di-O-phosphonato-beta-D-fructofuranose in the cytosol. ITP:D-fructose-6-phosphate 1-phosphotransferase (EC 2.7.1.11), encoded by k141_250_911_6.
- ATP + 6-O-phosphonato-beta-D-fructofuranose => H+ + ADP + 1,6-di-O-phosphonato-beta-D-fructofuranose in the cytosol. ATP:D-fructose-6-phosphate 1-phosphotransferase (EC 2.7.1.11), encoded by k141_250_911_6.

Genes: k141_250_911_6, k141_375_1253_327